Organism: Antrihabitans cavernicola. Proteins placed by automatic annotation (unreviewed entries).

Other members. Genes: treZ (FOY51_20530, A0A5A7S768)

Pathway: trehalose biosynthesis (glycan biosynthesis) in Antrihabitans cavernicola.
